3,4-dihydroxybenzoate biosynthesis in Rhizobium grahamii CCGE 502

Class: Aromatic compound metabolism. Proteins placed by automatic annotation (unreviewed entries).

Sub-pathway: 3,4-dihydroxybenzoate from 3-dehydroquinate
Step 2 of 2: 3-dehydroshikimate dehydratase (EC 4.2.1.118). Genes: RGCCGE502_28103 (S3I495)
  3-dehydroshikimate = 3,4-dihydroxybenzoate + H2O [RHEA:24848]
